Carbohydrate metabolism > trehalose metabolism > trehalose-6-phosphate synthase
Pisum sativum, MapMan bin assignment (PLAZA 5.0)

Identifier: 3.3.1
Parent bin: Carbohydrate metabolism > trehalose metabolism

Genes assigned to this bin (3):
- Psat1g006800
- Psat4g138000
- Psat7g066240
